Galactose metabolism in Ensifer oleiphilus

Class: Carbohydrate metabolism. Proteins placed by automatic annotation (unreviewed entries).

Member: UDP-glucose 4-epimerase (EC 5.1.3.2). Genes: galE (HT585_02485, A0A7Y6Q280), galE (HT585_22925, A0A7Y6Q9W7), galE (HT585_29315, A0A7Y6QC84)
  UDP-alpha-D-glucose = UDP-alpha-D-galactose [RHEA:22168]
